Fatty acids biosynthesis in Chryseobacterium indologenes AA5

Genome GCF_002025665.1 (Bacteroidota); 15 of 15 orthologous groups present.

- AccA, Acetyl-CoA carboxylase alpha subunit (COG0825; EC 6.4.1.2): BUE84_RS21005 (WP_047435651.1, 318 aa)
  hydrogencarbonate + acetyl-CoA + ATP = malonyl-CoA + ADP + phosphate + H(+)
- AccB, Biotin carboxyl carrier protein (COG0511): BUE84_RS20920 (WP_034692974.1, 160 aa)
- AccC, Biotin carboxylase (COG0439; EC 6.3.4.14): BUE84_RS12420 (WP_079241891.1, 404 aa)
  N(6)-biotinyl-L-lysyl-[protein] + hydrogencarbonate + ATP = N(6)-carboxybiotinyl-L-lysyl-[protein] + ADP + phosphate + H(+)
- AccD, Acetyl-CoA carboxylase beta subunit (COG0777; EC 6.4.1.2): BUE84_RS23540 (WP_047426596.1, 284 aa)
  hydrogencarbonate + acetyl-CoA + ATP = malonyl-CoA + ADP + phosphate + H(+)
- FabD, Malonyl CoA-acyl carrier protein transacylase (COG0331; EC 2.3.1.39): BUE84_RS01140 (WP_079240177.1, 291 aa)
  holo-[ACP] + malonyl-CoA = malonyl-[ACP] + CoA
- FabH, 3-oxoacyl-[acyl-carrier-protein] synthase III (COG0332; EC 2.3.1.41;EC 2.3.1.180): BUE84_RS00975 (WP_079240148.1, 323 aa), BUE84_RS07665 (WP_079241122.1, 357 aa), BUE84_RS10230 (WP_079241540.1, 353 aa), BUE84_RS16020 (WP_079242540.1, 340 aa), BUE84_RS21425 (WP_079243423.1, 379 aa)
  a fatty acyl-[ACP] + malonyl-[ACP] + H(+) = a 3-oxoacyl-[ACP] + holo-[ACP] + CO2; malonyl-[ACP] + acetyl-CoA + H(+) = 3-oxobutanoyl-[ACP] + CO2 + CoA
- FabG, 3-oxoacyl-[acyl-carrier-protein] reductase (COG1028; EC 1.1.1.100): BUE84_RS00985 (WP_079240149.1, 252 aa), BUE84_RS01770 (WP_079240252.1, 264 aa), BUE84_RS02265 (WP_034695744.1, 293 aa), BUE84_RS03660 (WP_079240533.1, 269 aa), BUE84_RS05620 (WP_079240836.1, 251 aa), BUE84_RS07495 (WP_079241095.1, 250 aa), BUE84_RS08690 (WP_079241293.1, 262 aa), BUE84_RS09975 (WP_079241498.1, 260 aa), BUE84_RS12645 (WP_079241924.1, 263 aa), BUE84_RS12660 (WP_079241927.1, 274 aa), BUE84_RS12980 (WP_079241975.1, 254 aa), BUE84_RS13265 (WP_079243942.1, 250 aa), BUE84_RS13275 (WP_079242028.1, 246 aa), BUE84_RS13770 (WP_079242124.1, 244 aa), BUE84_RS14015 (WP_167595392.1, 248 aa), BUE84_RS21560 (WP_079243445.1, 243 aa), BUE84_RS23275 (WP_034694056.1, 247 aa)
  a (3R)-hydroxyacyl-[ACP] + NADP(+) = a 3-oxoacyl-[ACP] + NADPH + H(+)
- FabA, 3-hydroxymyristoyl/3-hydroxydecanoyl-[acyl carrier protein] dehydratase (COG0764; EC 4.2.1.59): BUE84_RS18080 (WP_079242904.1, 465 aa), BUE84_RS21430 (WP_079243424.1, 143 aa), BUE84_RS21510 (WP_079243437.1, 126 aa)
  a (3R)-hydroxyacyl-[ACP] = a (2E)-enoyl-[ACP] + H2O
- FabI, Enoyl-[acyl-carrier-protein] reductase (COG0623; EC 1.3.1.9): BUE84_RS09485 (WP_034697597.1, 269 aa)
  a 2,3-saturated acyl-[ACP] + NAD(+) = a (2E)-enoyl-[ACP] + NADH + H(+)
- FabB, 3-oxoacyl-[acyl-carrier-protein] synthase (COG0304; EC 2.3.1.41): BUE84_RS00490 (WP_079240071.1, 413 aa), BUE84_RS20505 (WP_047435444.1, 414 aa), BUE84_RS21470 (WP_079243431.1, 382 aa), BUE84_RS21485 (WP_079243432.1, 399 aa), BUE84_RS21490 (WP_079243433.1, 353 aa), BUE84_RS21555 (WP_079243444.1, 406 aa)
  a fatty acyl-[ACP] + malonyl-[ACP] + H(+) = a 3-oxoacyl-[ACP] + holo-[ACP] + CO2
- PaaJ, Acetyl-CoA acetyltransferase (COG0183; EC 2.3.1.9): BUE84_RS00500 (WP_079243824.1, 422 aa), BUE84_RS02430 (WP_079240352.1, 401 aa), BUE84_RS09785 (WP_079241463.1, 391 aa), BUE84_RS10130 (WP_079241526.1, 392 aa), BUE84_RS12130 (WP_079241852.1, 392 aa)
  2 acetyl-CoA = acetoacetyl-CoA + CoA
- FadB, 3-hydroxyacyl-CoA dehydrogenase (COG1250; EC 1.1.1.35): BUE84_RS02415 (WP_079240350.1, 377 aa), BUE84_RS10140 (WP_079241528.1, 797 aa), BUE84_RS14195 (WP_185117028.1, 298 aa), BUE84_RS17070 (WP_079243967.1, 298 aa)
  a (3S)-3-hydroxyacyl-CoA + NAD(+) = a 3-oxoacyl-CoA + NADH + H(+)
- CaiD, Enoyl-CoA hydratase/carnithine racemase (COG1024; EC 4.2.1.17;EC 4.2.1.149): BUE84_RS02405 (WP_079240349.1, 266 aa), BUE84_RS02475 (WP_079240360.1, 254 aa), BUE84_RS04950 (WP_079240728.1, 260 aa), BUE84_RS04960 (WP_079240730.1, 369 aa), BUE84_RS10140 (WP_079241528.1, 797 aa), BUE84_RS21675 (WP_079243462.1, 255 aa)
  (1) a 4-saturated-(3S)-3-hydroxyacyl-CoA = a (3E)-enoyl-CoA + H2O. (2) a (3S)-3-hydroxyacyl-CoA = a (2E)-enoyl-CoA + H2O; (R)-carnitinyl-CoA = crotonobetainyl-CoA + H2O
- CaiA, Acyl-CoA dehydrogenase (COG1960; EC 1.3.99.-): BUE84_RS04965 (WP_079240731.1, 386 aa), BUE84_RS07010 (WP_034695304.1, 379 aa), BUE84_RS09440 (WP_079241416.1, 392 aa), BUE84_RS10120 (WP_079241524.1, 592 aa), BUE84_RS10375 (WP_079241563.1, 343 aa), BUE84_RS10695 (WP_034698301.1, 379 aa), BUE84_RS21960 (WP_079243501.1, 452 aa)
- AcpP, Acyl carrier protein (COG0236): BUE84_RS15605 (WP_079242470.1, 2341 aa), BUE84_RS21550 (WP_047377388.1, 84 aa)
